Tyrosine, Tryptophan, and Phenylalanine Metabolism in bacterium A37T11
Subsystem of EMBL GEMs bacterium A37T11, a genome-scale metabolic model of bacterium A37T11. It holds 20 reactions and 24 genes.
The model file names no subsystems; reactions are grouped by the subsystem or pathway that their identifiers have in BiGG, VMH, KEGG or MetaCyc, so a group may be only a fragment of its pathway.

reaction | equation | compartment | EC | gene rule | PMID
DDPA: 3-deoxy-D-arabino-heptulosonate 7-phosphate synthetase | D-Erythrose 4-phosphate + H2O + Phosphoenolpyruvate => 2-Dehydro-3-deoxy-D-arabino-heptonate 7-phosphate + Phosphate | cytosol | 2.5.1.54 | WP_092391802.1 | -
DHQS: 3-dehydroquinate synthase | 2-Dehydro-3-deoxy-D-arabino-heptonate 7-phosphate => 3-Dehydroquinate + Phosphate | cytosol | 4.2.3.4 | WP_092390437.1 or WP_092392345.1 or WP_092393825.1 | -
DHQTi: 3-dehydroquinate dehydratase, irreversible | 3-Dehydroquinate => 3-Dehydroshikimate + H2O | cytosol | 4.2.1.10 | WP_092394185.1 | -
SHK3Dr: Shikimate dehydrogenase | 3-Dehydroshikimate + H+ + Nicotinamide adenine dinucleotide phosphate - reduced <=> Nicotinamide adenine dinucleotide phosphate + Shikimate | cytosol | 1.1.1.282 | WP_092393222.1 | -
SHKK: Shikimate kinase | ATP + Shikimate => ADP + H+ + Shikimate 5-phosphate | cytosol | 2.7.1.71 | WP_092393825.1 | -
PSCVT: 3-phosphoshikimate 1-carboxyvinyltransferase | Phosphoenolpyruvate + Shikimate 5-phosphate <=> 5-O-(1-Carboxyvinyl)-3-phosphoshikimate + Phosphate | cytosol | 2.5.1.19 | WP_092391803.1 | -
CHORS: Chorismate synthase | 5-O-(1-Carboxyvinyl)-3-phosphoshikimate => Chorismate + Phosphate | cytosol | 4.2.3.5 | WP_092391804.1 | -
ANS: Anthranilate synthase | Chorismate + L-Glutamine => Anthranilate + L-Glutamate + H+ + Pyruvate | cytosol | 4.1.3.27 | WP_092388624.1 or WP_092391426.1 or WP_092391781.1 or (WP_092388624.1 and WP_092388626.1) | -
ANPRT: Anthranilate phosphoribosyltransferase | Anthranilate + 5-Phospho-alpha-D-ribose 1-diphosphate => Diphosphate + N-(5-Phospho-D-ribosyl)anthranilate | cytosol | 2.4.2.18 | WP_092388624.1 or WP_092391781.1 | -
PRAIi: Phosphoribosylanthranilate isomerase (irreversible) | N-(5-Phospho-D-ribosyl)anthranilate => 1-(2-Carboxyphenylamino)-1-deoxy-D-ribulose 5-phosphate | cytosol | 5.3.1.24 | WP_092391782.1 | -
IGPS: Indole-3-glycerol-phosphate synthase | 1-(2-Carboxyphenylamino)-1-deoxy-D-ribulose 5-phosphate + H+ => C'-(3-Indolyl)-glycerol 3-phosphate + CO2 + H2O | cytosol | 4.1.1.48 | WP_092388629.1 | -
TRPS1: Tryptophan synthase (indoleglycerol phosphate) | C'-(3-Indolyl)-glycerol 3-phosphate + L-Serine => Glyceraldehyde 3-phosphate + H2O + L-Tryptophan | cytosol | 4.2.1.20 | WP_092391784.1 or (WP_092391783.1 and WP_092391784.1) | -
TRPAS2: Tryptophanase (L-tryptophan) | H2O + L-Tryptophan <=> Indole + Ammonium + Pyruvate | cytosol | 4.1.99.1 | WP_092394054.1 | -
TRPS2: Tryptophan synthase (indole) | Indole + L-Serine => H2O + L-Tryptophan | cytosol | 4.2.1.20 | WP_092391783.1 | -
TRPS3: Tryptophan synthase (indoleglycerol phosphate) | C'-(3-Indolyl)-glycerol 3-phosphate => Glyceraldehyde 3-phosphate + Indole | cytosol | 4.2.1.20 | WP_092391784.1 | -
PHETA1: Phenylalanine transaminase | 2-Oxoglutarate + L-Phenylalanine <=> L-Glutamate + Phenylpyruvate | cytosol | 2.6.1.9 | WP_092390065.1 or WP_092391672.1 or WP_092391676.1 or WP_092391869.1 or WP_092392588.1 | -
TYRTA: Tyrosine transaminase | 2-Oxoglutarate + L-Tyrosine <=> 3-(4-Hydroxyphenyl)pyruvate + L-Glutamate | cytosol | 2.6.1.1, 2.6.1.5, 2.6.1.57 | WP_092391672.1 or WP_092391676.1 or WP_092391869.1 or WP_092392588.1 | -
CHORM: Chorismate mutase | Chorismate => Prephenate | cytosol | 5.4.99.5 | WP_092391801.1 or WP_092391802.1 | -
PPND: Prephenate dehydrogenase | Nicotinamide adenine dinucleotide + Prephenate => 3-(4-Hydroxyphenyl)pyruvate + CO2 + Nicotinamide adenine dinucleotide - reduced | cytosol | 1.3.1.12 | WP_092392682.1 | -
PPNDH: Prephenate dehydratase | H+ + Prephenate => CO2 + H2O + Phenylpyruvate | cytosol | 4.2.1.91 | WP_092391801.1 | -